One subsystem of EMBL GEMs Lactobacillus capillatus DSM 19910, a genome-scale metabolic model of Lactobacillus capillatus DSM 19910: 13 reactions and 11 genes.
The model file names no subsystems; reactions are grouped by the subsystem or pathway that their identifiers have in BiGG, VMH, KEGG or MetaCyc, so a group may be only a fragment of its pathway.

reaction | equation | compartment | EC | gene rule | PMID
Tetrahydrodipicolinate acetyltransferase | Acetyl-CoA + H2O + 2,3,4,5-Tetrahydrodipicolinate → CoA + N Acetyl L 2 amino 6 oxopimelate | cytosol | 2.3.1.-, 2.3.1.89 | WP_057742706.1 | -
Acetyl L L diaminopimelate aminotransferase | L-Glutamate + N Acetyl L 2 amino 6 oxopimelate → 2-Oxoglutarate + N6 Acetyl LL 2 6 diaminopimelate | cytosol | - | WP_057743493.1 | -
N6 acetyl LL 2 6 diaminoheptanedioate amidohydrolase | H2O + N6 Acetyl LL 2 6 diaminopimelate ⇌ LL-2,6-Diaminoheptanedioate + Acetate | cytosol | - | WP_057742708.1 | -
Imidazole glycerol 3 phosphate synthase | L-Glutamine + 5-[(5-phospho-1-deoxyribulos-1-ylamino)methylideneamino]-1-(5-phosphoribosyl)imidazole-4-carboxamide → 5-Amino-1-(5-Phospho-D-ribosyl)imidazole-4-carboxamide + D-erythro-1-(Imidazol-4-yl)glycerol 3-phosphate + L-Glutamate + 2 H+ | cytosol | 2.4.2.-, 4.1.3.-, 4.3.2. | WP_057742695.1 | -
Histidinol phosphate transaminase | L-Glutamate + 3-(Imidazol-4-yl)-2-oxopropyl phosphate → 2-Oxoglutarate + H+ + L-Histidinol phosphate | cytosol | 2.6.1.9 | WP_057742699.1 | -
Ornithine transacetylase | N2-Acetyl-L-ornithine + L-Glutamate ⇌ N-Acetyl-L-glutamate + L Ornithine | cytosol | 2.3.1.35 | WP_057745444.1 | -
Phosphoribosyl AMP cyclohydrolase | H+ + H2O + 1-(5-Phosphoribosyl)-AMP → 1-(5-Phosphoribosyl)-5-[(5-phosphoribosylamino)methylideneamino]imidazole-4-carboxamide | cytosol | 3.5.4.19 | WP_057742697.1 | -
Tryptophanase  L cysteine | L-Cysteine + H2O → H+ + Hydrogen sulfide + Ammonium + Pyruvate | cytosol | 4.4.1.1, 4.4.1.28, 4.4.1.8 | WP_057744518.1 | -
2 keto 4 methylthiobutyrate transamination | L-Aspartate + 2-keto-4-methylthiobutyrate → L-Methionine + Oxaloacetate | cytosol | - | WP_057745369.1 | -
L methionine R oxide  H2O2 | Hydrogen peroxide + L-Methionine → H2O + L methionine R oxide | cytosol | - | WP_057744378.1 | -
L methionine R oxide reductase  trdrd | Reduced thioredoxin + L methionine R oxide → H2O + L-Methionine + Oxidized thioredoxin | cytosol | - | WP_057744378.1 | -
L methionine S oxide reductase  H2O2 | Hydrogen peroxide + L-Methionine → H2O + L Methionine S oxide | cytosol | - | WP_057744559.1 | -
L methionine S oxide reductase  trdrd | Reduced thioredoxin + L Methionine S oxide → H2O + L-Methionine + Oxidized thioredoxin | cytosol | 1.8.4.13, 1.8.4.14 | WP_057744559.1 | -

Subsystem: Amino acids and related molecules